Cationic antimicrobial peptide (CAMP) resistance - Pannonibacter phragmitetus
KEGG pathway pphr01503
Organism: Pannonibacter phragmitetus (Prokaryotes > Bacteria > Alphaproteobacteria > Pannonibacter)
The steps and any description are KEGG's general ones. This genome's genes are matched to them by orthology.
Class: Human Diseases > Drug resistance: antimicrobial

[Interactions and regulation (reference wiring, genes placed by orthology)]
  APZ00_01635 [acrA] group (APZ00_01635 [acrA], APZ00_12870 [acrA], APZ00_18645 [acrA], APZ00_24675 [acrA]) binds APZ00_01630 [acrB] group (APZ00_01630 [acrB], APZ00_12875 [acrB], APZ00_18640 [acrB], APZ00_24680 [acrB]).
  The complex of APZ00_01635 [acrA] group + APZ00_01630 [acrB] group binds APZ00_21430 [tolC].
  APZ00_17665 [lpxA] activates KDO2-lipid A.

[Genes]
  APZ00_17370: N-acetylmuramoyl-L-alanine amidase [K01448; EC 3.5.1.28]
  APZ00_01865: hypothetical protein [K19236]
  APZ00_02695: hypothetical protein [K19236]
  APZ00_02710: hypothetical protein [K19236]
  APZ00_08265: hypothetical protein [K19236]
  APZ00_15585: hypothetical protein [K19236]
  APZ00_23800: hypothetical protein [K19236]
  APZ00_14540: serine protease [K04771; EC 3.4.21.107]
  APZ00_23015: serine protease [K04771; EC 3.4.21.107]
  APZ00_01635: RND transporter MFP subunit [K03585]
  APZ00_12870: secretion protein HylD [K03585]
  APZ00_18645: hypothetical protein [K03585]
  APZ00_24675: hypothetical protein [K03585]
  APZ00_01630: acriflavine resistance protein B [K18138]
  APZ00_12875: multidrug transporter AcrB [K18138]
  APZ00_18640: multidrug transporter AcrB [K18138]
  APZ00_24680: multidrug transporter [K18138]
  APZ00_21430: type I secretion protein TolC [K12340]
  APZ00_17665: UDP-N-acetylglucosamine O-acyltransferase [K00677; EC 2.3.1.129]
